# RNA processing > ribonuclease activities

Organism: Gossypium hirsutum
Source: MapMan bin assignment (PLAZA 5.0)

RNA processing > ribonuclease activities > endoribonuclease (RNase Z) (9):
- Gohir.A01G067100
- Gohir.A03G065200
- Gohir.A07G085400
- Gohir.A10G067100
- Gohir.D01G054332
- Gohir.D03G091500
- Gohir.D07G090800
- Gohir.D10G068200
- Gohir.D12G091100

RNA processing > ribonuclease activities > protein-only ribonuclease (RNase P) (6):
Gohir.D07G112700 Gohir.D07G006500 Gohir.A07G005500 Gohir.D10G202500 Gohir.A10G195600 Gohir.A07G108950

RNA processing > ribonuclease activities > RNA-dependent RNase P complex (34):
Gohir.A01G109300 Gohir.A01G175400 Gohir.A01G216800 Gohir.A03G015000 Gohir.A04G126600 Gohir.A05G099200 Gohir.A05G184000 Gohir.A05G299133 Gohir.A07G102600 Gohir.A08G046700 Gohir.A11G054400 Gohir.A11G104700 Gohir.A11G108400 Gohir.A11G136400 Gohir.A12G083400 Gohir.D01G038600 Gohir.D01G096100 Gohir.D01G114625 Gohir.D01G166400 Gohir.D01G205600 Gohir.D03G022151 Gohir.D04G171500 Gohir.D05G099100 Gohir.D05G186750 Gohir.D05G298900
Gohir.D07G001000 Gohir.D07G106600 Gohir.D08G057200 Gohir.D11G057900 Gohir.D11G109500 Gohir.D11G112900 Gohir.D11G142700 Gohir.D11G155700 Gohir.D12G092700

Identifier: 16.6
Parent bin: RNA processing
Child terms with annotated genes: RNA processing > ribonuclease activities > endoribonuclease (RNase Z) (9); RNA processing > ribonuclease activities > protein-only ribonuclease (RNase P) (6); RNA processing > ribonuclease activities > RNA-dependent RNase P complex (34)
